# Other glycan degradation - Nicotiana tabacum (common tobacco)
KEGG pathway nta00511
Organism: Nicotiana tabacum (common tobacco) (Eukaryotes > Plants > Eudicots > Nightshade family)
Projected from a reference pathway through KEGG orthologs, so not all of it need apply to this organism.
Class: Metabolism > Glycan biosynthesis and metabolism

Genes
107783362: beta-galactosidase-like [K01190; EC 3.2.1.23]
107805179: beta-galactosidase-like [K01190; EC 3.2.1.23]
107779906: alpha-mannosidase [K01191; EC 3.2.1.24]
107788691: alpha-mannosidase-like [K01191; EC 3.2.1.24]
107808067: alpha-mannosidase-like [K01191; EC 3.2.1.24]
107814068: alpha-mannosidase-like [K01191; EC 3.2.1.24]
107781096: alpha-L-fucosidase 1-like [K01206; EC 3.2.1.51]
107786977: alpha-L-fucosidase 1-like [K01206; EC 3.2.1.51]
107801422: alpha-L-fucosidase 1-like [K01206; EC 3.2.1.51]
107825697: alpha-L-fucosidase 1-like [K01206; EC 3.2.1.51]
107761326: cytosolic endo-beta-N-acetylglucosaminidase 1-like [K01227; EC 3.2.1.96]
107763323: cytosolic endo-beta-N-acetylglucosaminidase 1-like [K01227; EC 3.2.1.96]
107780569: probable isoaspartyl peptidase/L-asparaginase 3 [K01444; EC 3.5.1.26]
107795479: probable isoaspartyl peptidase/L-asparaginase 3 [K01444; EC 3.5.1.26]
107767083: beta-galactosidase 17-like [K12309; EC 3.2.1.23]
107787323: beta-galactosidase 17 [K12309; EC 3.2.1.23]
107763291: beta-hexosaminidase 3-like [K12373; EC 3.2.1.52]
107803148: beta-hexosaminidase 2-like [K12373; EC 3.2.1.52]
107820274: beta-hexosaminidase 1-like [K12373; EC 3.2.1.52]
107820709: beta-hexosaminidase 2-like [K12373; EC 3.2.1.52]
107821265: beta-hexosaminidase 1-like [K12373; EC 3.2.1.52]
107824971: beta-hexosaminidase 3-like [K12373; EC 3.2.1.52]
107800143: alpha-L-fucosidase 2-like [K15923; EC 3.2.1.51]
107826473: alpha-L-fucosidase 2-like [K15923; EC 3.2.1.51]
107771556: non-lysosomal glucosylceramidase-like [K17108; EC 3.2.1.45]
107777099: non-lysosomal glucosylceramidase-like [K17108; EC 3.2.1.45]
107777104: non-lysosomal glucosylceramidase-like [K17108; EC 3.2.1.45]
107786670: non-lysosomal glucosylceramidase-like [K17108; EC 3.2.1.45]
107816091: non-lysosomal glucosylceramidase-like [K17108; EC 3.2.1.45]
107816121: non-lysosomal glucosylceramidase-like [K17108; EC 3.2.1.45]
